Phosphatidylcholine biosynthesis in Armillaria ostoyae

Class: Phospholipid metabolism. Proteins placed by automatic annotation (unreviewed entries).

Member: phosphatidylethanolamine N-methyltransferase (EC 2.1.1.17). Genes: ARMOST_14341 (A0A284RQG8)
  a 1,2-diacyl-sn-glycero-3-phosphoethanolamine + S-adenosyl-L-methionine = a 1,2-diacyl-sn-glycero-3-phospho-N-methylethanolamine + S-adenosyl-L-homocysteine + H(+) [RHEA:11164]
Member: phosphatidyl-N-methylethanolamine N-methyltransferase (EC 2.1.1.71). Genes: ARMOST_03303 (A0A284QU63)
  a 1,2-diacyl-sn-glycero-3-phospho-N-methylethanolamine + S-adenosyl-L-methionine = a 1,2-diacyl-sn-glycero-3-phospho-N,N-dimethylethanolamine + S-adenosyl-L-homocysteine + H(+) [RHEA:32735]
  a 1,2-diacyl-sn-glycero-3-phospho-N,N-dimethylethanolamine + S-adenosyl-L-methionine = a 1,2-diacyl-sn-glycero-3-phosphocholine + S-adenosyl-L-homocysteine + H(+) [RHEA:32739]
Other members. Genes: ARMOST_00641 (A0A284QLP9)
